Organism: Homo sapiens
Evidence: text mining, prediction, high-throughput screens or automatic expansion of pathway diagrams; not curated as such by hand

Text-mined or predicted regulation:
1. Transcription factors without a cited paper, each regulates transcription of [this gene product]: CEBPA, CTCF, EGR1, FOS, FOXA1, FOXP1, GATA3, MITF, TFAP2C [PAZAR, DoRothEA confidence D]; E2F1, HNF4A [JASPAR, PAZAR, DoRothEA confidence C]; STAT1 [ARACNe-GTEx, PAZAR, DoRothEA confidence D]

Target: KLHL5
Identifier: Q96PQ7
Protein name: Kelch-like protein 5